Pathway: DNA replication - Streptomyces bingchenggensis
KEGG pathway sbh03030
Organism: Streptomyces bingchenggensis (Prokaryotes > Bacteria > Actinomycetota > Streptomyces)
The steps and any description are KEGG's general ones. This genome's genes are matched to them by orthology.
Class: Genetic Information Processing > Replication and repair

A complex network of interacting proteins and enzymes is required for DNA replication. Generally, DNA replication follows a multistep enzymatic pathway. At the DNA replication fork, a DNA helicase (DnaB or MCM complex) precedes the DNA synthetic machinery and unwinds the duplex parental DNA in cooperation with the SSB or RPA. On the leading strand, replication occurs continuously in a 5 to 3 direction, whereas on the lagging strand, DNA replication occurs discontinuously by synthesis and joining of short Okazaki fragments. In prokaryotes, the leading strand replication apparatus consists of a DNA polymerase (pol III core), a sliding clamp (beta), and a clamp loader (gamma delta complex). The DNA primase (DnaG) is needed to form RNA primers. Normally, during replication of the lagging-strand DNA template, an RNA primer is removed either by an RNase H or by the 5 to 3 exonuclease activity of DNA pol I, and the DNA ligase joins the Okazaki fragments. In eukaryotes, three DNA polymerases (alpha, delta, and epsilon) have been identified. DNA primase forms a permanent complex with DNA polymerase alpha. PCNA and RFC function as a clamp and a clamp loader. FEN 1 and RNase H1 remove the RNA from the Okazaki fragments and DNA ligase I joins the DNA.

Genes
dnaE1 (SBI_00111): DNA polymerase III subunit alpha [K02337; EC 2.7.7.7]
SBI_00869: ribonuclease H [K03469; EC 3.1.26.4]
dnaQ1 (SBI_02412): DNA polymerase III subunit epsilon [K02342; EC 2.7.7.7]
danQ2 (SBI_03042): DNA polymerase III subunit epsilon [K02342; EC 2.7.7.7]
rnhB (SBI_03307): ribonuclease HII [K03470; EC 3.1.26.4]
ligA (SBI_03577): NAD-dependent DNA ligase LigA [K01972; EC 6.5.1.2]
dnaZX (SBI_05127): DNA polymerase III subunits gamma and tau [K02343; EC 2.7.7.7]
dnaB (SBI_05351): replicative DNA helicase [K02314; EC 5.6.2.3]
ssb (SBI_05355): single-stranded DNA-binding protein [K03111]
dnaN (SBI_05384): DNA polymerase III subunit beta [K02338; EC 2.7.7.7]
holB1 (SBI_05862): DNA polymerase III subunit delta [K02341; EC 2.7.7.7]
SBI_07054: single-strand DNA-binding protein [K03111]
holB2 (SBI_07150): DNA polymerase III, delta subunit [K02340; EC 2.7.7.7]
dnaG (SBI_07357): DNA primase [K02316; EC 2.7.7.101]
SBI_07624: bifunctional RNase H/acid phosphatase [K22316; EC 3.1.26.4, 3.1.3.73]
dnaE2 (SBI_07898): DNA polymerase III subunit alpha [K02337; EC 2.7.7.7]
SBI_07981: DNA polymerase I [K02335; EC 2.7.7.7]
dnaQ3 (SBI_08161): DNA polymerase III subunit epsilon [K02342; EC 2.7.7.7]
